Organism: Beta vulgaris
Source: MapMan bin assignment (PLAZA 5.0)

Cysteine-type peptidase activities (35):
EL10Ac1g00568, EL10Ac1g00580, EL10Ac1g01834, EL10Ac1g01962, EL10Ac2g03930, EL10Ac2g03931, EL10Ac2g03932, EL10Ac2g03942, EL10Ac2g03943, EL10Ac2g04139, EL10Ac3g05252, EL10Ac3g05429, EL10Ac4g09521, EL10Ac4g10386, EL10Ac5g12191, EL10Ac5g12319, EL10Ac5g13002, EL10Ac6g15702, EL10Ac7g17826, EL10Ac7g18033, EL10Ac8g18277, EL10Ac8g18600, EL10Ac8g18899, EL10Ac8g19055, EL10Ac8g20523,
EL10Ac8g20524, EL10Ac8g20525, EL10Ac9g21549, EL10Ac9g21678, EL10Ac9g21752, EL10Ac9g22112, EL10Ac9g22226, EL10Ac9g22311, EL10As2g23182, EL10As7g23782

Serine-type peptidase activities (115):
EL10Ac1g00581, EL10Ac1g00811, EL10Ac1g00956, EL10Ac1g00957, EL10Ac1g00958, EL10Ac1g01293, EL10Ac1g01473, EL10Ac1g01474, EL10Ac1g01475, EL10Ac1g01664, EL10Ac1g01673, EL10Ac1g02054, EL10Ac1g02140, EL10Ac1g02361, EL10Ac2g02975, EL10Ac2g03142, EL10Ac2g03592, EL10Ac2g03594, EL10Ac2g03902, EL10Ac2g03903, EL10Ac2g03985, EL10Ac2g04073, EL10Ac2g04377, EL10Ac2g04480, EL10Ac2g04500,
EL10Ac2g04602, EL10Ac3g05284, EL10Ac3g05572, EL10Ac3g05618, EL10Ac3g05719, EL10Ac3g05731, EL10Ac3g05790, EL10Ac3g05986, EL10Ac3g05987, EL10Ac3g06381, EL10Ac3g06383, EL10Ac3g06384, EL10Ac3g06389, EL10Ac3g06391, EL10Ac3g06693, EL10Ac3g07249, EL10Ac3g07261, EL10Ac4g07644, EL10Ac4g08125, EL10Ac4g08154, EL10Ac4g08157, EL10Ac4g08158, EL10Ac4g08591, EL10Ac4g08823, EL10Ac4g09446,
EL10Ac4g09458, EL10Ac4g09917, EL10Ac4g09934, EL10Ac4g09994, EL10Ac4g10048, EL10Ac5g10600, EL10Ac5g10805, EL10Ac5g10806, EL10Ac5g10807, EL10Ac5g11065, EL10Ac5g11159, EL10Ac5g11203, EL10Ac5g11307, EL10Ac5g11780, EL10Ac5g11924, EL10Ac5g11974, EL10Ac5g12106, EL10Ac5g12211, EL10Ac5g12273, EL10Ac5g12277, EL10Ac5g12635, EL10Ac5g12642, EL10Ac5g12743, EL10Ac6g13595, EL10Ac6g13815,
EL10Ac6g13983, EL10Ac6g14044, EL10Ac6g14073, EL10Ac6g14135, EL10Ac6g14463, EL10Ac6g14946, EL10Ac6g15429, EL10Ac6g15661, EL10Ac7g16031, EL10Ac7g16088, EL10Ac7g16241, EL10Ac7g16431, EL10Ac7g16481, EL10Ac7g16837, EL10Ac7g17369, EL10Ac7g17692, EL10Ac8g18329, EL10Ac8g18481, EL10Ac8g18778, EL10Ac8g18910, EL10Ac8g18911, EL10Ac8g19050, EL10Ac8g19382, EL10Ac8g19654, EL10Ac8g19822,
EL10Ac8g20126, EL10Ac8g20297, EL10Ac8g20419, EL10Ac8g20502, EL10Ac9g20999, EL10Ac9g21396, EL10Ac9g21915, EL10Ac9g22182, EL10Ac9g22355, EL10Ac9g22595, EL10Ac9g22956, EL10As1g23042, EL10As3g23350, EL10As7g23811, EL10As8g23845

Aspartic-type peptidase activities (47):
EL10Ac6g13646, EL10Ac4g09688, EL10Ac1g01071, EL10Ac1g00260, EL10Ac5g11423, EL10Ac9g23008, EL10Ac4g09559, EL10Ac2g03241, EL10Ac1g01048, EL10Ac6g13642, EL10Ac4g09678, EL10Ac5g11012, EL10Ac6g13643, EL10Ac5g11617, EL10Ac1g01918, EL10Ac7g16721, EL10Ac1g01565, EL10Ac4g09996, EL10Ac9g21038, EL10Ac2g03242, EL10Ac4g08679, EL10Ac3g07305, EL10Ac6g15672, EL10Ac6g13644, EL10Ac6g14505,
EL10Ac6g15171, EL10Ac8g20092, EL10Ac8g18681, EL10Ac8g18935, EL10Ac5g12817, EL10Ac3g06372, EL10Ac8g19403, EL10Ac6g13645, EL10Ac1g01719, EL10Ac2g02794, EL10Ac4g09539, EL10Ac6g15065, EL10Ac3g06233, EL10Ac3g06378, EL10Ac2g02446, EL10Ac7g16810, EL10Ac5g11850, EL10Ac4g08676, EL10Ac9g21173, EL10Ac2g04830, EL10Ac6g15172, EL10Ac7g16158

Threonine-type peptidase activities (1):
EL10Ac8g18341

Metallopeptidase activities (51):
EL10Ac6g13308, EL10Ac6g15763, EL10Ac3g05116, EL10Ac6g14482, EL10Ac4g09407, EL10Ac4g08662, EL10Ac7g16828, EL10Ac1g01811, EL10Ac3g05118, EL10Ac7g16046, EL10Ac2g03540, EL10Ac1g01606, EL10Ac9g21143, EL10Ac1g01028, EL10Ac6g13745, EL10Ac2g03818, EL10Ac1g00816, EL10Ac7g15852, EL10Ac8g18855, EL10Ac6g13746, EL10Ac6g13915, EL10Ac3g06545, EL10Ac6g13744, EL10Ac3g05764, EL10Ac8g19244,
EL10Ac6g13421, EL10Ac6g15359, EL10Ac1g01765, EL10Ac3g05117, EL10Ac1g00863, EL10Ac9g20777, EL10Ac9g20989, EL10Ac3g05113, EL10Ac3g05114, EL10Ac1g01987, EL10Ac1g01960, EL10Ac1g00369, EL10Ac7g16831, EL10Ac8g18336, EL10Ac7g16836, EL10Ac5g12795, EL10Ac7g16127, EL10Ac3g06198, EL10Ac3g05815, EL10Ac2g03856, EL10Ac3g06276, EL10Ac3g05340, EL10Ac3g05115, EL10Ac3g07087, EL10Ac9g22068,
EL10Ac6g13486

Protease inhibitor activities (39):
EL10Ac4g10070, EL10Ac5g12640, EL10Ac1g01816, EL10Ac7g18117, EL10Ac9g20937, EL10Ac6g13198, EL10Ac3g06703, EL10Ac8g20212, EL10Ac8g19489, EL10Ac5g10437, EL10Ac5g11332, EL10Ac6g13202, EL10Ac3g06172, EL10Ac2g02716, EL10Ac9g22034, EL10Ac3g07357, EL10Ac5g10438, EL10Ac3g06647, EL10Ac3g06699, EL10Ac4g09444, EL10Ac3g06697, EL10Ac3g06705, EL10Ac7g17525, EL10Ac6g13201, EL10Ac3g06694,
EL10Ac3g07440, EL10Ac5g10441, EL10As3g23298, EL10Ac5g10440, EL10Ac5g10439, EL10Ac8g20214, EL10Ac3g07353, EL10Ac3g06690, EL10Ac4g10062, EL10Ac1g01675, EL10Ac3g06696, EL10Ac6g13186, EL10Ac8g18696, EL10Ac6g13199

MapMan bin: Protein homeostasis > proteolysis
Identifier: 19.4
Parent bin: Protein homeostasis
Child terms with annotated genes: Protein homeostasis > proteolysis > cysteine-type peptidase activities (35); Protein homeostasis > proteolysis > serine-type peptidase activities (115); Protein homeostasis > proteolysis > aspartic-type peptidase activities (47); Protein homeostasis > proteolysis > threonine-type peptidase activities (1); Protein homeostasis > proteolysis > metallopeptidase activities (51); Protein homeostasis > proteolysis > protease inhibitor activities (39)
